Complex: Predicted complex ANXA9-CLMN
Organism: Homo sapiens
Complex Portal accession: CPX-11191

Components:
1. ANXA9 (Annexin A9, UniProt O76027)
2. CLMN (Calmin, UniProt Q96JQ2)

hu.MAP: huMAP3_03237.1
Evidence: machine learning method evidence used in automatic assertion (ECO:0008004)